L-cysteine biosynthesis in Spirosoma terrae

Class: Amino-acid biosynthesis. Proteins placed by automatic annotation (unreviewed entries).

Sub-pathway: L-cysteine from L-homocysteine and L-serine
Step 1 of 2: cystathionine beta-synthase (EC 4.2.1.22). Genes: GK108_24330 (A0A6L9LBU9)
  L-homocysteine + L-serine = L,L-cystathionine + H2O [RHEA:10112]

Sub-pathway: L-cysteine from L-serine
Step 2 of 2: cysteine synthase (EC 2.5.1.47). Genes: cysM (GK108_26680, A0A6L9LNK6)
  O-acetyl-L-serine + hydrogen sulfide = L-cysteine + acetate [RHEA:14829]
